Thiamine diphosphate biosynthesis in Nocardiopsis algeriensis

Class: Cofactor biosynthesis. Proteins placed by automatic annotation (unreviewed entries).

Sub-pathway: 4-amino-2-methyl-5-diphosphomethylpyrimidine from 5-amino-1-(5-phospho-D-ribosyl)imidazole
Step 2 of 3: hydroxymethylpyrimidine kinase (EC 2.7.1.49); phosphooxymethylpyrimidine kinase (EC 2.7.4.7). Genes: FHS13_002470 (A0A841IPB4)
  4-amino-5-hydroxymethyl-2-methylpyrimidine + ATP = 4-amino-2-methyl-5-(phosphooxymethyl)pyrimidine + ADP + H(+) [RHEA:23096]
  4-amino-2-methyl-5-(phosphooxymethyl)pyrimidine + ATP = 4-amino-2-methyl-5-(diphosphooxymethyl)pyrimidine + ADP [RHEA:19893]

Sub-pathway: thiamine phosphate from 4-amino-2-methyl-5-diphosphomethylpyrimidine and 4-methyl-5-(2-phosphoethyl)-thiazole
Step 1 of 1: thiamine phosphate synthase (EC 2.5.1.3). Genes: thiE (FHS13_001266, A0A841ISU1)
  2-[(2R,5Z)-2-carboxy-4-methylthiazol-5(2H)-ylidene]ethyl phosphate + 4-amino-2-methyl-5-(diphosphooxymethyl)pyrimidine + 2 H(+) = thiamine phosphate + CO2 + diphosphate [RHEA:47844]
  4-methyl-5-(2-phosphooxyethyl)-thiazole + 4-amino-2-methyl-5-(diphosphooxymethyl)pyrimidine + H(+) = thiamine phosphate + diphosphate [RHEA:22328]
  2-(2-carboxy-4-methylthiazol-5-yl)ethyl phosphate + 4-amino-2-methyl-5-(diphosphooxymethyl)pyrimidine + 2 H(+) = thiamine phosphate + CO2 + diphosphate [RHEA:47848]

Sub-pathway: thiamine diphosphate from thiamine phosphate
Step 1 of 1: thiamine-phosphate kinase (EC 2.7.4.16). Genes: thiL (FHS13_002306, A0A841IQ95)
  thiamine phosphate + ATP = thiamine diphosphate + ADP [RHEA:15913]

Not placed at a step:
Member: pyridoxal kinase (EC 2.7.1.35). Genes: FHS13_002797 (A0A841IUA7)
  pyridoxal + ATP = pyridoxal 5'-phosphate + ADP + H(+) [RHEA:10224]
Member: glycine oxidase (EC 1.4.3.19). Genes: FHS13_001264 (A0A841IKL9)
  glycine + O2 + H2O = glyoxylate + H2O2 + NH4(+) [RHEA:11532]
Member: tRNA uracil 4-sulfurtransferase (EC 2.8.1.4). Genes: thiI (FHS13_001258, A0A841IKZ1)
  [ThiI sulfur-carrier protein]-S-sulfanyl-L-cysteine + a uridine in tRNA + 2 reduced [2Fe-2S]-[ferredoxin] + ATP + H(+) = [ThiI sulfur-carrier protein]-L-cysteine + a 4-thiouridine in tRNA + 2 oxidized [2Fe-2S]-[ferredoxin] + AMP + diphosphate [RHEA:24176]
  [ThiS sulfur-carrier protein]-C-terminal Gly-Gly-AMP + S-sulfanyl-L-cysteinyl-[cysteine desulfurase] + AH2 = [ThiS sulfur-carrier protein]-C-terminal-Gly-aminoethanethioate + L-cysteinyl-[cysteine desulfurase] + A + AMP + 2 H(+) [RHEA:43340]
Member: thiazole synthase (EC 2.8.1.10). Genes: thiG (FHS13_001262, A0A841IKS6)
  [ThiS sulfur-carrier protein]-C-terminal-Gly-aminoethanethioate + 2-iminoacetate + 1-deoxy-D-xylulose 5-phosphate = [ThiS sulfur-carrier protein]-C-terminal Gly-Gly + 2-[(2R,5Z)-2-carboxy-4-methylthiazol-5(2H)-ylidene]ethyl phosphate + 2 H2O + H(+) [RHEA:26297]
